Clusters of the STRING functional association network
Organism: Arabidopsis thaliana
Each line gives the genes, then the name.

BBX26, COL7, BBX32, BBX18, COL3 -> B-box-type zinc finger
SPL13A, FLX, FCA, C7A10.770, SOC1, AGL19, AGL24, PHYC, AP1, TFL1, SPL3, LFY, AGL8, CO, CAL, FRI, SNZ, SMZ, SPL9, FD, FES1, F12L6.19, SPL8, VRN1, FPA, SPL10, CDF1, FLXL1, SUF4, TEM1, FRL2, FLXL3, ADO3, FLD, FRL1, FLXL4, TOE3, AGL42, SVP, MGL6.18, TOE2, SPL15, SPL5, SPL4, FLC, TSF, RAP2-7, GI, FLK, FT -> Mixed, incl. Flower development: initiation, and SBP domain
SPL13A, C7A10.770, SOC1, AGL19, AGL24, PHYC, AP1, TFL1, SPL3, LFY, AGL8, CO, SNZ, SMZ, SPL9, FD, SPL8, VRN1, SPL10, CDF1, TEM1, ADO3, TOE3, AGL42, SVP, TOE2, SPL15, SPL5, FLC, TSF, RAP2-7, GI, FT -> Mixed, incl. Flower development: initiation, and SBP domain
SPL13A, SOC1, AGL24, AP1, TFL1, SPL3, LFY, AGL8, CO, SNZ, SMZ, SPL9, FD, SPL10, CDF1, TEM1, ADO3, TOE3, SVP, TOE2, SPL15, SPL5, FLC, TSF, RAP2-7, GI, FT -> Flower development: initiation, and SBP domain
SPL13A, SOC1, AGL24, TFL1, SPL3, LFY, AGL8, SNZ, SMZ, SPL9, SPL10, CDF1, TEM1, ADO3, TOE3, TOE2, SPL15, SPL5, TSF, RAP2-7, GI -> Flower development: initiation, and SBP domain
SOC1, AGL24, TFL1, SPL3, LFY, AGL8, CDF1, TEM1, ADO3, TSF, GI -> Mixed, incl. Maintenance of inflorescence meristem identity, and Phosphatidylethanolamine-binding, conserved site
SOC1, AGL24, TFL1, SPL3, LFY, AGL8 -> Maintenance of inflorescence meristem identity, and Squamosa promoter-binding protein
CDF1, TEM1, ADO3, TSF, GI -> Mixed, incl. Negative regulation of cellulose biosynthetic process, and DNA-binding transcription repressor activity
SPL13A, SNZ, SPL9, SPL10, TOE3, TOE2 -> SBP domain, and Flower development: initiation
AP1, CO, FD, SVP, FLC, FT -> Flower development: initiation, and Far-red light signaling pathway
F14M4.15, IF3-2, SCPL15, SCPL2, SCPL21 -> Mixed, incl. Translation initiation factor 3, C-terminal, and Peptide chain release factor
FLX, FCA, FRI, FES1, FPA, FLXL1, SUF4, FRL2, FLXL3, FLD, FRL1, FLXL4, FLK -> Mixed, incl. FLC EXPRESSOR/FLX-like, and Frigida-like
FLX, FRI, FES1, SUF4, FRL1 -> Frigida-like, and Positive regulation of vernalization response
FPF1, ERF027, GATA5, NAC075, COL9 -> Mixed, incl. Flowering-promoting factor 1, and Regulation of vegetative phase change
AGL16, UMAMIT23, AGL67, AGL39, SEP3, AGL33, SPL, AG, AGL1, SEP1, SEP2, AGL5, AGL6, AP3, PI, AGL11, AGL13, AGL17, AGL12, AGL61, AGL95, AGL26, AGL87, AGL34, K7J8.9, AGL93, AGL53, AGL90, AGL86, AGL92, AGL91, AGL56, T10D10.18, TAR3, AGL83, AGL82, VDD, AGL80, AGL62, AGL78, AGL77, AGL72, AGL102, YAB4, AGL103, AGL58, AGL59, AGL21, T07M07.9, AGL49, AGL85 -> Transcription factor, MADS-box superfamily
AGL16, UMAMIT23, AGL67, AGL39, SEP3, SPL, AG, AGL1, SEP1, SEP2, AGL5, AGL6, AP3, PI, AGL11, AGL13, AGL17, AGL12, AGL61, AGL26, AGL87, K7J8.9, AGL93, AGL92, AGL91, AGL56, TAR3, VDD, AGL80, AGL78, AGL77, AGL72, AGL102, YAB4, AGL103, AGL21 -> MADS MEF2-like, and MADS SRF-like
SEP3, SPL, AG, AGL1, SEP1, SEP2, AGL5, AGL6, AP3, PI, AGL11, AGL61, AGL87, K7J8.9, AGL93, AGL91, VDD, AGL80, AGL77, YAB4 -> K-box region, and Polar nucleus
SEP3, AG, AGL1, SEP1, SEP2, AGL6, AP3, PI, AGL11, AGL61, K7J8.9, AGL80 -> Flower development, and Polar nucleus
SEP3, AG, SEP2, AP3, PI -> Flower development
SPL, AGL5, AGL87, AGL93, AGL91, VDD, AGL77, YAB4 -> Mixed, incl. Sporocyte differentiation, and HMG-box domain
AGL16, UMAMIT23, AGL67, AGL39, AGL13, AGL17, AGL12, AGL26, AGL92, AGL56, TAR3, AGL78, AGL72, AGL102, AGL103, AGL21 -> Mixed, incl. K-box region, and Alliinase EGF-like domain
APG3, T16O9.18, MHJ24.13, PRFB1, RF4 -> Peptide chain release factor class I superfamily, and Methyltransferase small domain
AGL67, AGL39, AGL13, AGL92, AGL103 -> MADS SRF-like, and K-box region
AGL16, UMAMIT23, AGL12, AGL26, AGL56 -> tRNA nucleoside ribose methylation, and K-box region
AGL33, AGL95, AGL34, AGL53, AGL90, AGL86, T10D10.18, AGL83, AGL82, AGL62, AGL58, AGL59, T07M07.9, AGL49, AGL85 -> MADS SRF-like, and MADS MEF2-like
AGL53, AGL90, AGL83, AGL62, T07M07.9 -> MADS SRF-like
AGL33, AGL95, AGL82, AGL58, AGL85 -> Transcription factor, MADS-box superfamily
AGL94, PTI13, WRKY34, MYB101, T26B15.3, AGL30, AGL66, AGL65, F11C1.50, NUDT8, MYB120, F15I1.10, NAC105, Q9LHT2_ARATH, AGL104, F9G14.40, ABCB9, MBP1, SDR2a, F11F8_17, F11F8_15, CML3, AGL50 -> Mixed, incl. Regulation of pollen tube growth, and Allergen V5/Tpx-1-related, conserved site
AGL94, PTI13, WRKY34, MYB101, T26B15.3, AGL30, AGL66, AGL65, MYB120, NAC105, Q9LHT2_ARATH, AGL104, F9G14.40, ABCB9, SDR2a, CML3, AGL50 -> Mixed, incl. Pollen maturation, and Protein storage vacuole organization
AGL94, WRKY34, AGL30, AGL66, AGL65, NAC105, AGL104, F9G14.40, ABCB9, SDR2a, AGL50 -> Mixed, incl. Pollen maturation, and Positive regulation of secondary cell wall biogenesis
AGL94, AGL66, AGL65, AGL104, SDR2a, AGL50 -> Pollen maturation, and MADS SRF-like
WRKY34, AGL30, NAC105, F9G14.40, ABCB9 -> Mixed, incl. Positive regulation of secondary cell wall biogenesis, and Allergen V5/Tpx-1-related, conserved site
F11C1.50, NUDT8, F15I1.10, MBP1, F11F8_17, F11F8_15 -> Mixed, incl. Nudix hydrolase 6-like, and Flavin containing amine oxidoreductase
BHLH127, AFR, EFL2, T1P2.17, F9E10.9, MYH19.180, CYP705A30, CYP705A18, AGL18, T7M13.16, NFXL1, SNL6 -> Mostly uncharacterized, incl. Zinc finger, NF-X1-type, and SAP30, C-terminal domain superfamily
AFR, F9E10.9, CYP705A30, CYP705A18, NFXL1, SNL6 -> Mixed, incl. Zinc finger, NF-X1-type, and SAP30, C-terminal domain superfamily
EFL2, T1P2.17, MYH19.180, AGL18, T7M13.16 -> Mixed, incl. Protein EARLY FLOWERING 4, and Transcription factor LUX/BOA-like
T7F6.6, BTAF1, T20D1.10, NFYB4, NFYB3, NFYB5, DR1, LEC2, AGL15, KIN10, QQS, NFYC8, AIL6, NFYC10, NFYB10, SUC7, AIL5, BBM, WRI1, WOX9, NFYA7, NFYB6, NFYC9, NFYC2, NFYA10, DPBF2, NFYA4, NFYB8, PLT5, VAL1, NFYA3, NF-YB12, NFYA9, BHLH144, NUC, NFYB2, NFYC6, NFYC7, NF-YC13, NFYC4, NF-YC11, Q9LI79_ARATH, NF-YC10, NFYA8, NFYA6, RKD4, MYB118, FUS3, NFYA1, NFYA2, NFYB9, BZIP28, NFYB7, NFYB1, NFYC1, MYB89, NFYA5, PLT3, NFYC3 -> Mixed, incl. Histone-like transcription factor (CBF/NF-Y) and archaeal histone, and CCAAT-Binding transcription Factor
T7F6.6, BTAF1, T20D1.10, NFYB4, NFYB3, NFYB5, DR1, QQS, NFYC8, NFYC10, NFYB10, NFYA7, NFYC9, NFYC2, NFYA10, NFYA4, NFYB8, NFYA3, NF-YB12, NFYA9, BHLH144, NFYB2, NFYC6, NFYC7, NF-YC13, NFYC4, NF-YC11, Q9LI79_ARATH, NF-YC10, NFYA8, NFYA6, NFYA1, NFYA2, BZIP28, NFYB7, NFYB1, NFYC1, NFYA5, NFYC3 -> Histone-like transcription factor (CBF/NF-Y) and archaeal histone, and CCAAT-Binding transcription Factor
NFYB4, NFYB3, NFYB5, NFYC8, NFYC10, NFYB10, NFYA7, NFYC9, NFYC2, NFYA10, NFYA4, NFYB8, NFYA3, NFYA9, BHLH144, NFYB2, NFYC6, NFYC7, NF-YC13, NF-YC10, NFYA8, NFYA6, NFYA1, NFYA2, BZIP28, NFYB7, NFYB1, NFYC1, NFYA5, NFYC3 -> CCAAT-binding factor complex, and Histone-like transcription factor (CBF/NF-Y) and archaeal histone
NFYB4, NFYB3, NFYB5, NFYC8, NFYB10, NFYC9, NFYC2, NFYA10, NFYA4, NFYB8, NFYA3, NFYA9, NFYB2, NFYC7, NFYA8, NFYA6, NFYA1, NFYA2, BZIP28, NFYB7, NFYB1, NFYC1, NFYA5, NFYC3 -> CCAAT-binding factor complex, and Positive regulation of photomorphogenesis
